Pathway: Terpenoid backbone biosynthesis - Paracoccus zhejiangensis
KEGG pathway pzh00900
Organism: Paracoccus zhejiangensis (Prokaryotes > Bacteria > Alphaproteobacteria > Paracoccus)
The steps and any description are KEGG's general ones. This genome's genes are matched to them by orthology.
Class: Metabolism > Metabolism of terpenoids and polyketides

Terpenoids, also known as isoprenoids, are a large class of natural products consisting of isoprene (C5) units. There are two biosynthetic pathways, the mevalonate pathway and the non-mevalonate pathway or the MEP/DOXP pathway, for the terpenoid building blocks: isopentenyl diphosphate (IPP) and dimethylallyl diphosphate (DMAPP). The action of prenyltransferases then generates higher-order building blocks: geranyl diphosphate (GPP), farsenyl diphosphate (FPP), and geranylgeranyl diphosphate (GGPP), which are the precursors of monoterpenoids (C10), sesquiterpenoids (C15), and diterpenoids (C20), respectively. Condensation of these building blocks gives rise to the precursors of sterols (C30) and carotenoids (C40). The MEP/DOXP pathway is absent in higher animals and fungi, but in green plants the MEP/DOXP and mevalonate pathways co-exist in separate cellular compartments. The MEP/DOXP pathway, operating in the plastids, is responsible for the formation of essential oil monoterpenes and linalyl acetate, some sesquiterpenes, diterpenes, and carotenoids and phytol. The mevalonate pathway, operating in the cytosol, gives rise to triterpenes, sterols, and most sesquiterpenes.

## C5 isoprenoid biosynthesis, non-mevalonate pathway (module M00096, partly present)
1) D-Glyceraldehyde 3-phosphate + Pyruvate <=> 1-Deoxy-D-xylulose 5-phosphate. Pyruvate + D-Glyceraldehyde 3-phosphate <=> 1-Deoxy-D-xylulose 5-phosphate + CO2 (R05636, EC 2.2.1.7). Catalysed by 1-deoxy-D-xylulose-5-phosphate synthase: dxs (CX676_10325).
2) 1-Deoxy-D-xylulose 5-phosphate => 2-C-Methyl-D-erythritol 4-phosphate. 2-C-Methyl-D-erythritol 4-phosphate + NADP+ <=> 1-Deoxy-D-xylulose 5-phosphate + NADPH + H+ (R05688, EC 1.1.1.267). Catalysed by 1-deoxy-D-xylulose-5-phosphate reductoisomerase: CX676_05000.
3) 2-C-Methyl-D-erythritol 4-phosphate => 4-(Cytidine 5'-diphospho)-2-C-methyl-D-erythritol. 2-C-Methyl-D-erythritol 4-phosphate + CTP <=> 4-(Cytidine 5'-diphospho)-2-C-methyl-D-erythritol + Diphosphate (R05633, EC 2.7.7.60). Catalysed by 2-C-methyl-D-erythritol 4-phosphate cytidylyltransferase / 2-C-methyl-D-erythritol 2,4-cyclodiphosphate synthase: CX676_03005.
4) 4-(Cytidine 5'-diphospho)-2-C-methyl-D-erythritol => 2-Phospho-4-(cytidine 5'-diphospho)-2-C-methyl-D-erythritol. 4-(Cytidine 5'-diphospho)-2-C-methyl-D-erythritol + ATP <=> 2-Phospho-4-(cytidine 5'-diphospho)-2-C-methyl-D-erythritol + ADP (R05634, EC 2.7.1.148). Catalysed by 4-diphosphocytidyl-2-C-methyl-D-erythritol kinase: CX676_12145.
5) 2-Phospho-4-(cytidine 5'-diphospho)-2-C-methyl-D-erythritol => 2-C-Methyl-D-erythritol 2,4-cyclodiphosphate. 2-Phospho-4-(cytidine 5'-diphospho)-2-C-methyl-D-erythritol <=> 2-C-Methyl-D-erythritol 2,4-cyclodiphosphate + CMP (R05637, EC 4.6.1.12). Catalysed by 2-C-methyl-D-erythritol 4-phosphate cytidylyltransferase / 2-C-methyl-D-erythritol 2,4-cyclodiphosphate synthase: CX676_03005.
6) 2-C-Methyl-D-erythritol 2,4-cyclodiphosphate => 1-Hydroxy-2-methyl-2-butenyl 4-diphosphate. 2-C-Methyl-D-erythritol 2,4-cyclodiphosphate + 2 Reduced ferredoxin <=> 1-Hydroxy-2-methyl-2-butenyl 4-diphosphate + H2O + 2 Oxidized ferredoxin (R08689, EC 1.17.7.1). Catalysed by (E)-4-hydroxy-3-methylbut-2-enyl-diphosphate synthase: CX676_06960. Alternatively: 1-Hydroxy-2-methyl-2-butenyl 4-diphosphate + H2O + Oxidized flavodoxin <=> 2-C-Methyl-D-erythritol 2,4-cyclodiphosphate + Reduced flavodoxin (R10859, EC 1.17.7.3). Catalysed by (E)-4-hydroxy-3-methylbut-2-enyl-diphosphate synthase: CX676_06960.
7) 1-Hydroxy-2-methyl-2-butenyl 4-diphosphate => Isopentenyl diphosphate. 1-Hydroxy-2-methyl-2-butenyl 4-diphosphate + 2 Reduced ferredoxin + 2 H+ <=> Isopentenyl diphosphate + 2 Oxidized ferredoxin + H2O (R05884, EC 1.17.7.4). Catalysed by 4-hydroxy-3-methylbut-2-en-1-yl diphosphate reductase: CX676_08075.
8) Isopentenyl diphosphate <=> Dimethylallyl diphosphate. Reaction R01123. No gene is listed for this step.

## C10-C20 isoprenoid biosynthesis, bacteria (module M00364, partly present)
1) Dimethylallyl diphosphate + Isopentenyl diphosphate => Geranyl diphosphate. Dimethylallyl diphosphate + Isopentenyl diphosphate <=> Diphosphate + Geranyl diphosphate (R01658, EC 2.5.1.1). Catalysed by farnesyl diphosphate synthase: CX676_10330.
2) Geranyl diphosphate + Isopentenyl diphosphate => trans,trans-Farnesyl diphosphate. Geranyl diphosphate + Isopentenyl diphosphate <=> Diphosphate + trans,trans-Farnesyl diphosphate (R02003, EC 2.5.1.10). Catalysed by farnesyl diphosphate synthase: CX676_10330.
3) trans,trans-Farnesyl diphosphate + Isopentenyl diphosphate => Geranylgeranyl diphosphate. Reaction R02061. No gene is listed for this step.

## Further reactions
- Acetyl-CoA <=> Acetoacetyl-CoA. 2 Acetyl-CoA <=> CoA + Acetoacetyl-CoA (R00238, EC 2.3.1.16, 2.3.1.9). Catalysed by acetyl-CoA C-acetyltransferase: CX676_09720, CX676_11595, CX676_12085, CX676_14485, CX676_21605, CX676_20655.
- 1-Hydroxy-2-methyl-2-butenyl 4-diphosphate => Dimethylallyl diphosphate. Dimethylallyl diphosphate + 2 Oxidized ferredoxin + H2O <=> 1-Hydroxy-2-methyl-2-butenyl 4-diphosphate + 2 Reduced ferredoxin + 2 H+ (R08210, EC 1.17.7.4). Catalysed by 4-hydroxy-3-methylbut-2-en-1-yl diphosphate reductase: CX676_08075.
- trans,trans-Farnesyl diphosphate => di-trans,poly-cis-Undecaprenyl diphosphate. trans,trans-Farnesyl diphosphate + 8 Isopentenyl diphosphate <=> di-trans,poly-cis-Undecaprenyl diphosphate + 8 Diphosphate (R06447, EC 2.5.1.31). Catalysed by undecaprenyl diphosphate synthase: uppS (CX676_05010).
- trans,trans-Farnesyl diphosphate => all-trans-Octaprenyl diphosphate. trans,trans-Farnesyl diphosphate + 5 Isopentenyl diphosphate <=> all-trans-Octaprenyl diphosphate + 5 Diphosphate (R09248, EC 2.5.1.90). Catalysed by octaprenyl-diphosphate synthase: CX676_11620.

## Compounds on the reference map, across all species
Pyruvate; Acetyl-CoA; D-Glyceraldehyde 3-phosphate; Isopentenyl diphosphate; Dimethylallyl diphosphate; Acetoacetyl-CoA; Geranyl diphosphate; Geranylgeranyl diphosphate; (S)-3-Hydroxy-3-methylglutaryl-CoA; (R)-Mevalonate; trans,trans-Farnesyl diphosphate; (R)-5-Phosphomevalonate; (2E,6E)-Farnesol; (R)-5-Diphosphomevalonate; all-trans-Hexaprenyl diphosphate; cis-1,4-Polyisoprene; 2-trans,6-trans-Farnesal; all-trans-Nonaprenyl diphosphate; all-trans-Octaprenyl diphosphate; all-trans-Heptaprenyl diphosphate; Protein C-terminal S-farnesyl-L-cysteine; di-trans,poly-cis-Undecaprenyl diphosphate; Protein C-terminal S-farnesyl-L-cysteine methyl ester; Phytyl diphosphate; ditrans,polycis-Polyprenyl diphosphate; Polyprenol; 2-C-Methyl-D-erythritol 4-phosphate; 4-(Cytidine 5'-diphospho)-2-C-methyl-D-erythritol; 2-Phospho-4-(cytidine 5'-diphospho)-2-C-methyl-D-erythritol; 1-Deoxy-D-xylulose 5-phosphate; 2-C-Methyl-D-erythritol 2,4-cyclodiphosphate; 1-Hydroxy-2-methyl-2-butenyl 4-diphosphate; Isoprene; 2-cis,6-trans-Farnesyl diphosphate; all-trans-Decaprenyl diphosphate; trans,octacis-Decaprenyl diphosphate; Farnesylcysteine; 2-cis,6-cis-Farnesyl diphosphate; tritrans,heptacis-Undecaprenyl diphosphate; trans,polycis-Polyprenyl diphosphate; S-Farnesyl protein; trans,trans-Farnesyl phosphate; Isopentenyl phosphate; (R)-Mevalonate 3-phosphate; (R)-Mevalonate 3,5-bisphosphate; trans-Anhydromevalonate 5-phosphate

## Related pathways
- Glycolysis / Gluconeogenesis; Ubiquinone and other terpenoid-quinone biosynthesis; Cysteine and methionine metabolism; Carotenoid biosynthesis
